Siroheme biosynthesis in Paenibacillus swuensis

Class: Porphyrin-containing compound metabolism. Proteins placed by automatic annotation (unreviewed entries).

Sub-pathway: sirohydrochlorin from precorrin-2
Step 1 of 1: precorrin-2 dehydrogenase (EC 1.3.1.76). Genes: SY83_13755 (A0A172TK53)
  precorrin-2 + NAD(+) = sirohydrochlorin + NADH + 2 H(+) [RHEA:15613]
